One subsystem of EMBL GEMs Rubrimonas cliftonensis DSM 15345, a genome-scale metabolic model of Rubrimonas cliftonensis DSM 15345: 6 reactions and 4 genes.
The model file names no subsystems; reactions are grouped by the subsystem or pathway that their identifiers have in BiGG, VMH, KEGG or MetaCyc, so a group may be only a fragment of its pathway.

1. Acetyl CoA C acyltransferase  decanoyl CoA, EC 2.3.1.16
   Acetyl-CoA + Decanoyl CoA ⇌ 3-Oxododecanoyl-CoA + Coenzyme A  (cytosol)
   Genes: WP_093256272.1

2. Acetyl CoA C acyltransferase  dodecanoyl CoA
   Acetyl-CoA + Dodecanoyl CoA n C120CoA ⇌ 3-Oxotetradecanoyl-CoA + Coenzyme A  (cytosol)
   Genes: WP_093256272.1

3. Acyl CoA dehydrogenase  2 methylbutnoyl CoA, EC 1.3.99.2
   O2 + 2 2-Methylbutanoyl-CoA → 2 H2O + 2 Trans-2-Methylbut-2-enoyl-CoA  (cytosol)
   Genes: WP_093251886.1

4. Acyl CoA dehydrogenase  decanoyl CoA, EC 1.1.1, 1.3.99.3
   Nicotinamide adenine dinucleotide + Decanoyl CoA ⇌ Trans-Dec-2-enoyl-CoA + H+ + Nicotinamide adenine dinucleotide - reduced  (cytosol)
   Genes: WP_093247603.1

5. Acyl CoA dehydrogenase  dodecanoyl CoA
   Nicotinamide adenine dinucleotide + Dodecanoyl CoA n C120CoA ⇌ H+ + Nicotinamide adenine dinucleotide - reduced + Trans Dodec 2 enoyl CoA  (cytosol)
   Genes: WP_093247603.1

6. 3 hydroxyacyl CoA dehydrogenase
   Nicotinamide adenine dinucleotide + 3-Hydroxy-2-methylpropanoate → H+ + Nicotinamide adenine dinucleotide - reduced + S Methylmalonate semialdehyde  (cytosol)
   Genes: WP_093256274.1

Genes: WP_093256272.1, WP_093251886.1, WP_093247603.1, WP_093256274.1

Subsystem: Lipids